Organism: Chelydra serpentina. Proteins placed by automatic annotation (unreviewed entries).

Sub-pathway: selenocysteinyl-tRNA(Sec) from L-seryl-tRNA(Sec) (archaeal/eukaryal route)
Step 2 of 2: O-phospho-L-seryl-tRNA(Sec):L-selenocysteinyl-tRNA synthase (EC 2.9.1.2). Genes: ENSCSRG00000012695.1 (A0A8C3XR50)
  O-phospho-L-seryl-tRNA(Sec) + selenophosphate + H2O = L-selenocysteinyl-tRNA(Sec) + 2 phosphate [RHEA:25041]

Pathway: selenocysteinyl-tRNA(Sec) biosynthesis (aminoacyl-trna biosynthesis) in Chelydra serpentina.
